EMBL GEMs Legionella waltersii ATCC 51914: Membrane Metabolism
Organism: Legionella waltersii ATCC 51914
12 reactions and 4 genes.
The model file names no subsystems; reactions are grouped by the subsystem or pathway that their identifiers have in BiGG, VMH, KEGG or MetaCyc, so a group may be only a fragment of its pathway.

1. FASm220
   3 H+ + (S)-Methylmalonyl-CoA + 2 NADPH + Arachidic acid → CO2 + CoA + H2O + 2 NADP+ + Methyl behenic acid  (cytosol)
   Genes: WP_058479740.1

2. FASm240
   3 H+ + (S)-Methylmalonyl-CoA + 2 NADPH + Methyl behenic acid → CO2 + CoA + H2O + 2 NADP+ + Dimethyl lignoceric acid  (cytosol)
   Genes: WP_058479740.1

3. FASm260
   3 H+ + (S)-Methylmalonyl-CoA + 2 NADPH + Dimethyl lignoceric acid → CO2 + CoA + H2O + 2 NADP+ + Tri-methyl hexacosanoate  (cytosol)
   Genes: WP_058479740.1

4. FASm280
   3 H+ + (S)-Methylmalonyl-CoA + 2 NADPH + Tri-methyl hexacosanoate → CO2 + CoA + H2O + 2 NADP+ + Tetra-methyl octacosanoate  (cytosol)
   Genes: WP_058479740.1

5. PDIMAS
   2 H+ + 2 Tetra-methyl octacosanoate + Phthiocerol A → 2 H2O + Phthiocerol dimycocerosate A (Mtb)  (cytosol)
   Genes: WP_058481297.1

6. ARACHTA
   Acyl carrier protein + Arachidyl coenzyme A ⇌ CoA + Eicosanoyl-ACP (n-C20:0)  (cytosol)

7. PREPTHS
   14 H+ + 2 Malonyl-CoA + 2 (S)-Methylmalonyl-CoA + 10 NADPH + Eicosanoyl-ACP (n-C20:0) → 2 CO2 + 4 CoA + 5 H2O + 10 NADP+ + Phthiocerol precursor bound ACP  (cytosol)
   Genes: WP_058479740.1 and WP_058480577.1 and WP_058481011.1

8. PREPHACPH
   H2O + Phthiocerol precursor bound ACP → Acyl carrier protein + H+ + Phthiocerol precursor  (cytosol)

9. PREPTTA
   Acyl carrier protein + Phthiocerol precursor bound coenzyme A ⇌ CoA + Phthiocerol precursor bound ACP  (cytosol)

10. FACOALPREPH
   ATP + CoA + Phthiocerol precursor → AMP + Diphosphate + Phthiocerol precursor bound coenzyme A  (cytosol)
   Genes: WP_058481297.1

11. PHTHDLS
   H+ + Phthiocerol precursor → CO2 + Phthiodolone  (cytosol)

12. PHTHS
   S-Adenosyl-L-methionine + NADPH + Phthiodolone → S-Adenosyl-L-homocysteine + NADP+ + Phthiocerol A  (cytosol)